Pathway: Other types of O-glycan biosynthesis - Fusarium graminearum
KEGG pathway fgr00514
Organism: Fusarium graminearum (Eukaryotes > Fungi > Ascomycetes > Sordariomycetes)
Projected from a reference pathway through KEGG orthologs, so not all of it need apply to this organism.
Class: Metabolism > Glycan biosynthesis and metabolism

## Reactions
Dolichyl phosphate D-mannose + [Protein]-L-serine <=> Dolichyl phosphate + G13027 (R07620, EC 2.4.1.109). Catalysed by dolichyl-phosphate-mannose-protein mannosyltransferase: FGSG_00608, FGSG_01535, FGSG_08935.
GDP-D-mannose + G13027 <=> GDP + G10737 (R09300, EC 2.4.1.-). Catalysed by alpha 1,2-mannosyltransferase: FGSG_05345.
GDP-D-mannose + G10737 <=> GDP + G10842 (R09301, EC 2.4.1.-). Catalysed by alpha 1,2-mannosyltransferase: FGSG_05345.
GDP-D-mannose + G10842 <=> GDP + G10843 (R09302). Catalysed by alpha 1,3-mannosyltransferase: FGSG_08298.
GDP-D-mannose + G10843 <=> GDP + G11055 (R09303, EC 2.4.1.-). Catalysed by alpha 1,3-mannosyltransferase: FGSG_08298.
